Organism: Actinocrinis puniceicyclus. Proteins placed by automatic annotation (unreviewed entries).

Member: apolipoprotein N-acyltransferase (EC 2.3.1.269). Genes: lnt (KGA66_04280, A0A8J7WMN4), lnt (KGA66_08120, A0A8J8BCD4)
  N-terminal S-1,2-diacyl-sn-glyceryl-L-cysteinyl-[lipoprotein] + a glycerophospholipid = N-acyl-S-1,2-diacyl-sn-glyceryl-L-cysteinyl-[lipoprotein] + a 2-acyl-sn-glycero-3-phospholipid + H(+) [RHEA:48228]

Pathway: lipoprotein biosynthesis (N-acyl transfer) (protein modification) in Actinocrinis puniceicyclus.
